Polypeptide chain elongation in Paragemmobacter kunshanensis

Class: Protein biosynthesis. Proteins placed by automatic annotation (unreviewed entries).

Other members. Genes: efp (G5V65_17035, A0A6M1TWQ7), efp (G5V65_20300, A0A6M1U610)
